Phenylpropanoid biosynthesis - Cucurbita moschata (crookneck pumpkin)
KEGG pathway cmos00940
Organism: Cucurbita moschata (crookneck pumpkin) (Eukaryotes > Plants > Eudicots > Cucumber family)
Genes are placed on KEGG's reference pathway by orthology. The organism may not use every step.
Class: Metabolism > Biosynthesis of other secondary metabolites

Phenylpropanoids are a group of plant secondary metabolites derived from phenylalanine and having a wide variety of functions both as structural and signaling molecules. Phenylalanine is first converted to cinnamic acid by deamination. It is followed by hydroxylation and frequent methylation to generate coumaric acid and other acids with a phenylpropane (C6-C3) unit. Reduction of the CoA-activated carboxyl groups of these acids results in the corresponding aldehydes and alcohols. The alcohols are called monolignols, the starting compounds for biosynthesis of lignin.

Monolignol biosynthesis, phenylalanine/tyrosine => monolignol (module M00039, complete in this genome)
(1) L-Phenylalanine => trans-Cinnamate. L-Phenylalanine <=> trans-Cinnamate + Ammonia (R00697, EC 4.3.1.24). Catalysed by phenylalanine ammonia-lyase: 111463284, 111463285, 111463286, 111463287, 111463288, 111463344, 111449646, 111461649, 111463389, 111463390, 111463391, 111449086, 111433131, 111433140, 111433142, 111463060.
(2) trans-Cinnamate => 4-Coumarate. trans-Cinnamate + [Reduced NADPH---hemoprotein reductase] + Oxygen <=> 4-Coumarate + [Oxidized NADPH---hemoprotein reductase] + H2O (R02253, EC 1.14.14.91). Catalysed by trans-cinnamate 4-monooxygenase: 111451474, 111452469, 111436256, 111448702.
(3) New starting compound: L-Tyrosine => 4-Coumarate. Reaction R00737. No gene is listed for this step.
(4) 4-Coumarate => p-Coumaroyl-CoA. ATP + 4-Coumarate + CoA <=> AMP + Diphosphate + p-Coumaroyl-CoA (R01616, EC 6.2.1.12). Catalysed by 4-coumarate--CoA ligase: 111455820, 111449548, 111451685, 111452734, 111436262, 111441212, 111442288, 111429639, 111441628, 111452267, 111464107, 111460853, 111460855, 111431280, 111457035.
(5) p-Coumaroyl-CoA => 4-Hydroxycinnamyl aldehyde. 4-Hydroxycinnamyl aldehyde + CoA + NADP+ <=> p-Coumaroyl-CoA + NADPH + H+ (R01615, EC 1.2.1.44). Catalysed by cinnamoyl-CoA reductase: 111441436, 111452626, 111456058, 111441477, 111442011, 111452574.
(6) 4-Hydroxycinnamyl aldehyde => 4-Coumaryl alcohol. 4-Hydroxycinnamyl aldehyde + NADPH + H+ <=> 4-Coumaryl alcohol + NADP+ (R07437, EC 1.1.1.195). Catalysed by cinnamyl-alcohol dehydrogenase: 111447155, 111459811, 111430692, 111434958, 111434959, 111446462, 111450976, 111434656; cinnamyl-alcohol dehydrogenase: 111456910, 111433979, 111433029.
(7) From the product of step 4: p-Coumaroyl-CoA => 4-Coumaroylshikimate. p-Coumaroyl-CoA + Shikimate <=> CoA + 4-Coumaroylshikimate (R02416, EC 2.3.1.133). Catalysed by shikimate O-hydroxycinnamoyltransferase: 111454395, 111461177, 111453622, 111432520, 111432535, 111432536, 111432537, 111456001, 111458272, 111434048, 111453028.
(8) 4-Coumaroylshikimate => 5-O-Caffeoylshikimic acid. 4-Coumaroylshikimate + [Reduced NADPH---hemoprotein reductase] + Oxygen <=> 5-O-Caffeoylshikimic acid + [Oxidized NADPH---hemoprotein reductase] + H2O (R06582, EC 1.14.14.96). Catalysed by 5-O-(4-coumaroyl)-D-quinate 3'-monooxygenase: 111441713.
(9) 5-O-Caffeoylshikimic acid => Caffeoyl-CoA. 5-O-Caffeoylshikimic acid + CoA <=> Caffeoyl-CoA + Shikimate (R07433, EC 2.3.1.133). Catalysed by shikimate O-hydroxycinnamoyltransferase: 111454395, 111461177, 111453622, 111432520, 111432535, 111432536, 111432537, 111456001, 111458272, 111434048, 111453028.
(10) Caffeoyl-CoA => Feruloyl-CoA. S-Adenosyl-L-methionine + Caffeoyl-CoA <=> S-Adenosyl-L-homocysteine + Feruloyl-CoA (R01942, EC 2.1.1.104). Catalysed by caffeoyl-CoA O-methyltransferase: 111449785, 111449787, 111434476, 111449784, 111455613.
(11) Feruloyl-CoA => Coniferyl aldehyde. Coniferyl aldehyde + CoA + NADP+ <=> Feruloyl-CoA + NADPH + H+ (R02193, EC 1.2.1.44). Catalysed by cinnamoyl-CoA reductase: 111441436, 111452626, 111456058, 111441477, 111442011, 111452574.
(12) Coniferyl aldehyde => Coniferyl alcohol. Coniferyl alcohol + NADP+ <=> Coniferyl aldehyde + NADPH + H+ (R02593, EC 1.1.1.195). Catalysed by cinnamyl-alcohol dehydrogenase: 111447155, 111459811, 111430692, 111434958, 111434959, 111446462, 111450976, 111434656; cinnamyl-alcohol dehydrogenase: 111456910, 111433979, 111433029.
(13) From the product of step 11: Coniferyl aldehyde => 5-Hydroxyconiferaldehyde. Coniferyl aldehyde + NADPH + H+ + Oxygen <=> 5-Hydroxyconiferaldehyde + NADP+ + H2O (R06572, EC 1.14.13.-). Catalysed by ferulate-5-hydroxylase: 111440398, 111463105.
(14) 5-Hydroxyconiferaldehyde => Sinapoyl aldehyde. 5-Hydroxyconiferaldehyde + S-Adenosyl-L-methionine <=> Sinapoyl aldehyde + S-Adenosyl-L-homocysteine (R06576, EC 2.1.1.68). Catalysed by caffeic acid 3-O-methyltransferase / acetylserotonin O-methyltransferase / flavone 3'-O-methyltransferase: 111450048, 111443875, 111443892, 111443897, 111443906, 111443926, 111443843, 111443858, 111443866.
(15) Sinapoyl aldehyde => Sinapyl alcohol. Sinapyl alcohol + NADP+ <=> Sinapoyl aldehyde + NADPH + H+ (R03918, EC 1.1.1.195). Catalysed by cinnamyl-alcohol dehydrogenase: 111447155, 111459811, 111430692, 111434958, 111434959, 111446462, 111450976, 111434656; cinnamyl-alcohol dehydrogenase: 111456910, 111433979, 111433029.

Further reactions
trans-Cinnamate => Cinnamoyl-CoA. ATP + trans-Cinnamate + CoA <=> AMP + Diphosphate + Cinnamoyl-CoA (R02255, EC 6.2.1.12). Catalysed by 4-coumarate--CoA ligase: 111455820, 111449548, 111451685, 111452734, 111436262, 111441212, 111442288, 111429639, 111441628, 111452267, 111464107, 111460853, 111460855, 111431280, 111457035.
Cinnamoyl-CoA => Cinnamaldehyde. Cinnamaldehyde + CoA + NADP+ <=> Cinnamoyl-CoA + NADPH + H+ (R02506, EC 1.2.1.44). Catalysed by cinnamoyl-CoA reductase: 111441436, 111452626, 111456058, 111441477, 111442011, 111452574.
Cinnamoyl-CoA => p-Coumaroyl-CoA. Cinnamoyl-CoA + [Reduced NADPH---hemoprotein reductase] + Oxygen <=> p-Coumaroyl-CoA + [Oxidized NADPH---hemoprotein reductase] + H2O (R08815, EC 1.14.14.91). Catalysed by trans-cinnamate 4-monooxygenase: 111451474, 111452469, 111436256, 111448702.
p-Coumaroyl-CoA => p-Coumaroyl quinic acid. p-Coumaroyl-CoA + Quinate <=> CoA + p-Coumaroyl quinic acid (R07432, EC 2.3.1.133). Catalysed by shikimate O-hydroxycinnamoyltransferase: 111454395, 111461177, 111453622, 111432520, 111432535, 111432536, 111432537, 111456001, 111458272, 111434048, 111453028.
p-Coumaroyl quinic acid => Chlorogenate. p-Coumaroyl quinic acid + [Reduced NADPH---hemoprotein reductase] + Oxygen <=> Chlorogenate + [Oxidized NADPH---hemoprotein reductase] + H2O (R04342, EC 1.14.14.96). Catalysed by 5-O-(4-coumaroyl)-D-quinate 3'-monooxygenase: 111441713.
Chlorogenate => Caffeoyl-CoA. Caffeoyl-CoA + Quinate <=> CoA + Chlorogenate (R01945, EC 2.3.1.133). Catalysed by shikimate O-hydroxycinnamoyltransferase: 111454395, 111461177, 111453622, 111432520, 111432535, 111432536, 111432537, 111456001, 111458272, 111434048, 111453028.
Caffeoyl-CoA => Caffeic aldehyde. Caffeic aldehyde + CoA + NADP+ <=> Caffeoyl-CoA + NADPH + H+ (R01941, EC 1.2.1.44). Catalysed by cinnamoyl-CoA reductase: 111441436, 111452626, 111456058, 111441477, 111442011, 111452574.
Caffeic aldehyde => Caffeyl alcohol. Caffeic aldehyde + NADPH + H+ <=> Caffeyl alcohol + NADP+ (R06571, EC 1.1.1.195). Catalysed by cinnamyl-alcohol dehydrogenase: 111447155, 111459811, 111430692, 111434958, 111434959, 111446462, 111450976, 111434656.
Caffeyl alcohol => Coniferyl alcohol. Caffeyl alcohol + S-Adenosyl-L-methionine <=> Coniferyl alcohol + S-Adenosyl-L-homocysteine (R06575, EC 2.1.1.68). Catalysed by caffeic acid 3-O-methyltransferase / acetylserotonin O-methyltransferase / flavone 3'-O-methyltransferase: 111450048, 111443875, 111443892, 111443897, 111443906, 111443926, 111443843, 111443858, 111443866.
Coniferyl alcohol => Coniferin. UDP-glucose + Coniferyl alcohol <=> UDP + Coniferin (R02594, EC 2.4.1.111). Catalysed by coniferyl-alcohol glucosyltransferase: 111463405, 111436081, 111453178, 111447126.
Coniferyl alcohol <=> Guaiacyl lignin (R02596, EC 1.11.1.7). Catalysed by peroxidase: 111461155, 111451799, 111456981, 111436447, 111461408, 111447879, 111449846, 111453882, 111433481, 111433495, 111433663, 111447393, 111448308, 111431451, 111446513, 111453591, 111459105, 111459115, 111461252, 111454908, 111441472, 111449892, 111451077, 111451087, 111439881, 111457048, 111457103, 111459303, 111459305, 111454040, 111455070, 111449029, 111449037, 111452241, 111453204, 111454179, 111437144, 111437176, 111438591, 111449412, 111449607, 111451699, 111431563, 111452703, 111459154, 111442344, 111443398, 111448745, 111448795, 111430690, 111437794, 111437795, 111433202, 111462615, 111453852, 111456319, 111448170, 111433626, 111434811, 111436007, 111463993, 111464004, 111464013, 111463103, 111456637, 111456638, 111458740, 111461013, 111451587, 111432075, 111432085, 111440424, 111440536, 111440537, 111440539, 111440622, 111448236, 111455401, 111429930, 111437028, 111445207, 111435684, 111436873, 111436909, 111438117, 111445090, 111446117, 111448203, 111449105, 111463826; peroxiredoxin 6: 111464561.
Coniferyl alcohol => 5-Hydroxyconiferyl alcohol. Coniferyl alcohol + NADPH + H+ + Oxygen <=> 5-Hydroxyconiferyl alcohol + NADP+ + H2O (R06573, EC 1.14.13.-). Catalysed by ferulate-5-hydroxylase: 111440398, 111463105.
5-Hydroxyconiferyl alcohol => Sinapyl alcohol. 5-Hydroxyconiferyl alcohol + S-Adenosyl-L-methionine <=> Sinapyl alcohol + S-Adenosyl-L-homocysteine (R06577, EC 2.1.1.68). Catalysed by caffeic acid 3-O-methyltransferase / acetylserotonin O-methyltransferase / flavone 3'-O-methyltransferase: 111450048, 111443875, 111443892, 111443897, 111443906, 111443926, 111443843, 111443858, 111443866.
Sinapyl alcohol => Syringin. UDP-glucose + Sinapyl alcohol <=> UDP + Syringin (R03605, EC 2.4.1.111). Catalysed by coniferyl-alcohol glucosyltransferase: 111463405, 111436081, 111453178, 111447126.
Sinapyl alcohol <=> Syringyl lignin (R03919, EC 1.11.1.7). Catalysed by peroxidase: 111461155, 111451799, 111456981, 111436447, 111461408, 111447879, 111449846, 111453882, 111433481, 111433495, 111433663, 111447393, 111448308, 111431451, 111446513, 111453591, 111459105, 111459115, 111461252, 111454908, 111441472, 111449892, 111451077, 111451087, 111439881, 111457048, 111457103, 111459303, 111459305, 111454040, 111455070, 111449029, 111449037, 111452241, 111453204, 111454179, 111437144, 111437176, 111438591, 111449412, 111449607, 111451699, 111431563, 111452703, 111459154, 111442344, 111443398, 111448745, 111448795, 111430690, 111437794, 111437795, 111433202, 111462615, 111453852, 111456319, 111448170, 111433626, 111434811, 111436007, 111463993, 111464004, 111464013, 111463103, 111456637, 111456638, 111458740, 111461013, 111451587, 111432075, 111432085, 111440424, 111440536, 111440537, 111440539, 111440622, 111448236, 111455401, 111429930, 111437028, 111445207, 111435684, 111436873, 111436909, 111438117, 111445090, 111446117, 111448203, 111449105, 111463826; peroxiredoxin 6: 111464561.
5-Hydroxyconiferyl alcohol <=> 5-Hydroxy-guaiacyl lignin (R07443, EC 1.11.1.7). Catalysed by peroxidase: 111461155, 111451799, 111456981, 111436447, 111461408, 111447879, 111449846, 111453882, 111433481, 111433495, 111433663, 111447393, 111448308, 111431451, 111446513, 111453591, 111459105, 111459115, 111461252, 111454908, 111441472, 111449892, 111451077, 111451087, 111439881, 111457048, 111457103, 111459303, 111459305, 111454040, 111455070, 111449029, 111449037, 111452241, 111453204, 111454179, 111437144, 111437176, 111438591, 111449412, 111449607, 111451699, 111431563, 111452703, 111459154, 111442344, 111443398, 111448745, 111448795, 111430690, 111437794, 111437795, 111433202, 111462615, 111453852, 111456319, 111448170, 111433626, 111434811, 111436007, 111463993, 111464004, 111464013, 111463103, 111456637, 111456638, 111458740, 111461013, 111451587, 111432075, 111432085, 111440424, 111440536, 111440537, 111440539, 111440622, 111448236, 111455401, 111429930, 111437028, 111445207, 111435684, 111436873, 111436909, 111438117, 111445090, 111446117, 111448203, 111449105, 111463826; peroxiredoxin 6: 111464561.
Caffeic aldehyde => Coniferyl aldehyde. Caffeic aldehyde + S-Adenosyl-L-methionine <=> Coniferyl aldehyde + S-Adenosyl-L-homocysteine (R06574, EC 2.1.1.68). Catalysed by caffeic acid 3-O-methyltransferase / acetylserotonin O-methyltransferase / flavone 3'-O-methyltransferase: 111450048, 111443875, 111443892, 111443897, 111443906, 111443926, 111443843, 111443858, 111443866.
Coniferyl aldehyde => Ferulate. Coniferyl aldehyde + H2O + NAD+ <=> Ferulate + NADH + H+ (R05700, EC 1.2.1.68). Catalysed by coniferyl-aldehyde dehydrogenase: 111461573, 111433130.
Ferulate => Feruloyl-CoA. ATP + Ferulate + CoA <=> AMP + Diphosphate + Feruloyl-CoA (R02194, EC 6.2.1.12). Catalysed by 4-coumarate--CoA ligase: 111455820, 111449548, 111451685, 111452734, 111436262, 111441212, 111442288, 111429639, 111441628, 111452267, 111464107, 111460853, 111460855, 111431280, 111457035.
5-Hydroxyferuloyl-CoA => 5-Hydroxyconiferaldehyde. 5-Hydroxyferuloyl-CoA + NADPH + H+ <=> 5-Hydroxyconiferaldehyde + CoA + NADP+ (R06569, EC 1.2.1.44). Catalysed by cinnamoyl-CoA reductase: 111441436, 111452626, 111456058, 111441477, 111442011, 111452574.
5-Hydroxyconiferaldehyde => 5-Hydroxyconiferyl alcohol. 5-Hydroxyconiferaldehyde + NADPH + H+ <=> 5-Hydroxyconiferyl alcohol + NADP+ (R06570, EC 1.1.1.195). Catalysed by cinnamyl-alcohol dehydrogenase: 111447155, 111459811, 111430692, 111434958, 111434959, 111446462, 111450976, 111434656; cinnamyl-alcohol dehydrogenase: 111456910, 111433979, 111433029.
5-Hydroxyferuloyl-CoA => Sinapoyl-CoA. 5-Hydroxyferuloyl-CoA + S-Adenosyl-L-methionine <=> Sinapoyl-CoA + S-Adenosyl-L-homocysteine (R06578, EC 2.1.1.104). Catalysed by caffeoyl-CoA O-methyltransferase: 111449785, 111449787, 111434476, 111449784, 111455613.
Sinapoyl-CoA => Sinapoyl aldehyde. Sinapoyl aldehyde + CoA + NADP+ <=> Sinapoyl-CoA + NADPH + H+ (R02220, EC 1.2.1.44). Catalysed by cinnamoyl-CoA reductase: 111441436, 111452626, 111456058, 111441477, 111442011, 111452574.
Sinapoyl aldehyde => Sinapate. Sinapoyl aldehyde + NAD+ + H2O <=> Sinapate + NADH + H+ (R07441, EC 1.2.1.68). Catalysed by coniferyl-aldehyde dehydrogenase: 111461573, 111433130.
Sinapate => Sinapoyl-CoA. ATP + Sinapate + CoA <=> AMP + Diphosphate + Sinapoyl-CoA (R02221, EC 6.2.1.12). Catalysed by 4-coumarate--CoA ligase: 111455820, 111449548, 111451685, 111452734, 111436262, 111441212, 111442288, 111429639, 111441628, 111452267, 111464107, 111460853, 111460855, 111431280, 111457035.
Sinapoyl aldehyde => Sinapate. Sinapoyl aldehyde + NADP+ + H2O <=> Sinapate + NADPH + H+ (R07442, EC 1.2.1.68). Catalysed by coniferyl-aldehyde dehydrogenase: 111461573, 111433130.
Ferulate => 5-Hydroxyferulic acid. Ferulate + NADPH + H+ + Oxygen <=> 5-Hydroxyferulic acid + NADP+ + H2O (R07440, EC 1.14.13.-). Catalysed by ferulate-5-hydroxylase: 111440398, 111463105.
5-Hydroxyferulic acid => Sinapate. S-Adenosyl-L-methionine + 5-Hydroxyferulic acid <=> S-Adenosyl-L-homocysteine + Sinapate (R02379, EC 2.1.1.68). Catalysed by caffeic acid 3-O-methyltransferase / acetylserotonin O-methyltransferase / flavone 3'-O-methyltransferase: 111450048, 111443875, 111443892, 111443897, 111443906, 111443926, 111443843, 111443858, 111443866.
5-Hydroxyferulic acid => 5-Hydroxyferuloyl-CoA. 5-Hydroxyferulic acid + CoA + ATP <=> 5-Hydroxyferuloyl-CoA + AMP + Diphosphate (R06583, EC 6.2.1.12). Catalysed by 4-coumarate--CoA ligase: 111455820, 111449548, 111451685, 111452734, 111436262, 111441212, 111442288, 111429639, 111441628, 111452267, 111464107, 111460853, 111460855, 111431280, 111457035.
Coniferyl aldehyde => Ferulate. Coniferyl aldehyde + H2O + NADP+ <=> Ferulate + NADPH + H+ (R05701, EC 1.2.1.68). Catalysed by coniferyl-aldehyde dehydrogenase: 111461573, 111433130.
Caffeate => Caffeoyl-CoA. ATP + Caffeate + CoA <=> AMP + Diphosphate + Caffeoyl-CoA (R01943, EC 6.2.1.12). Catalysed by 4-coumarate--CoA ligase: 111455820, 111449548, 111451685, 111452734, 111436262, 111441212, 111442288, 111429639, 111441628, 111452267, 111464107, 111460853, 111460855, 111431280, 111457035.
Caffeate => Ferulate. S-Adenosyl-L-methionine + Caffeate <=> S-Adenosyl-L-homocysteine + Ferulate (R03366, EC 2.1.1.68). Catalysed by caffeic acid 3-O-methyltransferase / acetylserotonin O-methyltransferase / flavone 3'-O-methyltransferase: 111450048, 111443875, 111443892, 111443897, 111443906, 111443926, 111443843, 111443858, 111443866.
4-Coumaryl alcohol => 4-Hydroxycinnamyl alcohol 4-D-glucoside. UDP-glucose + 4-Coumaryl alcohol <=> UDP + 4-Hydroxycinnamyl alcohol 4-D-glucoside (R04005, EC 2.4.1.111). Catalysed by coniferyl-alcohol glucosyltransferase: 111463405, 111436081, 111453178, 111447126.
4-Coumaryl alcohol <=> p-Hydroxyphenyl lignin (R04007, EC 1.11.1.7). Catalysed by peroxidase: 111461155, 111451799, 111456981, 111436447, 111461408, 111447879, 111449846, 111453882, 111433481, 111433495, 111433663, 111447393, 111448308, 111431451, 111446513, 111453591, 111459105, 111459115, 111461252, 111454908, 111441472, 111449892, 111451077, 111451087, 111439881, 111457048, 111457103, 111459303, 111459305, 111454040, 111455070, 111449029, 111449037, 111452241, 111453204, 111454179, 111437144, 111437176, 111438591, 111449412, 111449607, 111451699, 111431563, 111452703, 111459154, 111442344, 111443398, 111448745, 111448795, 111430690, 111437794, 111437795, 111433202, 111462615, 111453852, 111456319, 111448170, 111433626, 111434811, 111436007, 111463993, 111464004, 111464013, 111463103, 111456637, 111456638, 111458740, 111461013, 111451587, 111432075, 111432085, 111440424, 111440536, 111440537, 111440539, 111440622, 111448236, 111455401, 111429930, 111437028, 111445207, 111435684, 111436873, 111436909, 111438117, 111445090, 111446117, 111448203, 111449105, 111463826; peroxiredoxin 6: 111464561.
5-O-Caffeoylshikimic acid => Caffeate. 5-O-Caffeoylshikimic acid + H2O <=> Caffeate + Shikimate (R10701, EC 3.1.1.-). Catalysed by caffeoylshikimate esterase: 111442019, 111457223, 111452643, 111456899, 111455373, 111445665.

Compounds on the reference map, across all species
L-Phenylalanine; L-Tyrosine; p-Coumaroyl-CoA; Spermidine; Caffeoyl-CoA; Feruloyl-CoA; Sinapoyl-CoA; trans-Cinnamate; Sinapate; Cinnamoyl-CoA; Coniferyl alcohol; Coniferin; 4-Coumarate; Chlorogenate; Cinnamaldehyde; Sinapine; 1-O-Sinapoyl-beta-D-glucose; Caffeate; Ferulate; Syringin; Sinapyl alcohol; 4-Coumaryl alcohol; Coniferyl aldehyde; Sinapoyl malate; 4-Coumaroylshikimate; 3-(2-Carboxyethenyl)-cis,cis-muconate; 4-Hydroxycinnamyl aldehyde; Sinapoyl aldehyde; 5-Hydroxyferulic acid; 4-Hydroxystyrene; 4-Hydroxycinnamyl alcohol 4-D-glucoside; 4-Vinylcatechol; Anethole; 5-O-Caffeoylshikimic acid; Estragole; Eugenol; Methyleugenol; Isoeugenol; Methylisoeugenol; Caffeic aldehyde; 5-Hydroxyferuloyl-CoA; 5-Hydroxyconiferaldehyde; 5-Hydroxyconiferyl alcohol; Caffeyl alcohol; p-Coumaroyl quinic acid; p-Hydroxyphenyl lignin; Guaiacyl lignin; Syringyl lignin; 5-Hydroxy-guaiacyl lignin; Chavicol; N1,N5,N10-Tricoumaroyl spermidine; N1,N5,N10-Tricaffeoyl spermidine; N1,N5,N10-Triferuloyl spermidine; N1,N5,N10-Tri(hydroxyferuloyl) spermidine; N1,N5-Di(hydroxyferuloyl)-N10-sinapoyl spermidine; Coniferyl acetate; Isochavicol; Coumaryl acetate

Modules complete in this genome
Flavanone biosynthesis, phenylalanine => naringenin (M00137)
Monolignol biosynthesis, phenylalanine/tyrosine => monolignol (M00039)

Related pathways
Ubiquinone and other terpenoid-quinone biosynthesis; Phenylalanine, tyrosine and tryptophan biosynthesis; Flavonoid biosynthesis; Stilbenoid, diarylheptanoid and gingerol biosynthesis
